Clusters of the STRING functional association network
Organism: Microbacterium oxydans

Arginine biosynthesis, and Thiamine diphosphate metabolic process: argG, KJL29024.1, thiM, thiD, argC, argJ, argB, argD_2, argF, argH, KJL28440.1
Ornithine metabolic process, and Autocatalytic cleavage: argC, argJ, argB, argF, argH
Large ribosomal subunit rRNA binding, and Initiation factor: rplA, rplK, infA, rplC, rplJ
Mixed, incl. Regulator of K+ conductance, C-terminal domain superfamily, and Cysteine biosynthetic process: gcvR, sbnA, KJL33837.1, KJL27815.1, rimK_2
Mixed, incl. Sulfur amino acid metabolic process, and Adenosylhomocysteinase activity: tfdS_1, KJL34355.1, xecA1, soxC_3, mdeA_1, KJL32481.1, ahcY, KJL32483.1, dmoA_1, mccB_2, cbs, metB, bcr_1, KJL28626.1, KJL28627.1, KJL28628.1, KJL28629.1, mdeA_2, cysK1, cysE, mdeA_3, metX
Sulfur amino acid metabolic process, and Adenosylhomocysteinase activity: tfdS_1, KJL34355.1, xecA1, soxC_3, mdeA_1, KJL32481.1, ahcY, KJL32483.1, dmoA_1, mccB_2, mdeA_2, cysK1, cysE, mdeA_3, metX
Cys/Met metabolism, pyridoxal phosphate-dependent enzyme, and O-acetyltransferase activity: mccB_2, mdeA_2, cysK1, cysE, mdeA_3, metX
Mixed, incl. Adenosylhomocysteinase activity, and Amidohydrolase family: soxC_3, mdeA_1, KJL32481.1, ahcY, KJL32483.1, dmoA_1
Mixed, incl. Xenobiotic export from cell, and Acid phosphatase homologues: cbs, metB, bcr_1, KJL28626.1, KJL28627.1
Mixed, incl. Prosthetic group metabolic process, and Molybdate ion transport: yedY_1, mog, moaE1, moaD2, moaC2, moeA, moeZ, pbpG, KJL31136.1, modA, cysW, cysA, moaA, KJL28754.1, KJL28755.1, gtaB, ydaF_2
Prosthetic group metabolic process, and Molybdate ion transport: mog, moaE1, moaD2, moaC2, moeA, moeZ, pbpG, KJL31136.1, modA, cysW, cysA, moaA
Prosthetic group metabolic process: mog, moaE1, moaD2, moaC2, moeA, moeZ, moaA
Mixed, incl. YegS/DAGK, C-terminal domain, and Sucrose-6F-phosphate phosphohydrolase: dagK_1, lysN_2, serS, yidA_2, ywtF_1, KJL29624.1
Mostly uncharacterized, incl. Helix-turn-helix XRE-family like proteins, and Extracellular region: KJL34015.1, yhhW, KJL34017.1, KJL32806.1, KJL32807.1, zupT, fabG_3, KJL31037.1, map_1, yqjI_2, ubiB, KJL31041.1, KJL29999.1, KJL30000.1, KJL30071.1, fabG_8, rutD_2, quiP, KJL30128.1, qorA_2, hrpB_2, KJL28861.1, dkgA, KJL27681.1, KJL27864.1, KJL27865.1, KJL27866.1, KJL27942.1, KJL27943.1, yceI, fkbP_1, KJL28219.1, KJL28220.1
Mostly uncharacterized, incl. Helix-turn-helix XRE-family like proteins, and TAP-like protein: zupT, fabG_3, KJL31037.1, map_1, yqjI_2, ubiB, KJL31041.1, KJL29999.1, KJL30000.1, KJL30071.1, fabG_8, rutD_2, quiP, KJL30128.1, KJL27681.1, KJL27864.1, KJL27865.1, KJL27866.1, KJL27942.1, KJL27943.1
Mostly uncharacterized, incl. TAP-like protein, and xxxLxxG heptad repeat: zupT, KJL29999.1, KJL30000.1, KJL30071.1, fabG_8, rutD_2, quiP, KJL30128.1, KJL27681.1, KJL27864.1, KJL27865.1, KJL27866.1, KJL27942.1, KJL27943.1
Mixed, incl. L-methylmalonyl-CoA metabolic process, and Helix-turn-helix XRE-family like proteins: zupT, KJL29999.1, KJL30000.1, KJL30071.1, fabG_8, KJL27864.1, KJL27865.1, KJL27866.1
Mixed, incl. TAP-like protein, and xxxLxxG heptad repeat: rutD_2, quiP, KJL30128.1, KJL27681.1, KJL27942.1, KJL27943.1
Mixed, incl. Protein initiator methionine removal, and Transcription regulator PadR, N-terminal: fabG_3, KJL31037.1, map_1, yqjI_2, ubiB, KJL31041.1
Mostly uncharacterized, incl. HTH domain, and Helicase-associated domain: KJL34015.1, yhhW, KJL34017.1, KJL32806.1, KJL32807.1, qorA_2, hrpB_2, KJL28861.1, dkgA, yceI, fkbP_1, KJL28219.1, KJL28220.1
Mixed, incl. Helicase-associated domain, and Aldo/keto reductase, conserved site: qorA_2, hrpB_2, KJL28861.1, dkgA, yceI, fkbP_1, KJL28219.1, KJL28220.1
Mixed, incl. HTH domain, and GCN5-related N-acetyl-transferase: KJL34015.1, yhhW, KJL34017.1, KJL32806.1, KJL32807.1
Mostly uncharacterized, incl. Chaperone binding, and acyl-CoA hydrolase activity: KJL28020.1, ettA_2, ssb1, KJL28024.1, KJL28025.1, orn, rhtB_2, KJL28029.1, clpS, KJL28031.1, typA, KJL28478.1, KJL28479.1
Mixed, incl. acyl-CoA hydrolase activity, and 3-5-exoribonuclease activity: KJL28020.1, ettA_2, ssb1, KJL28024.1, KJL28025.1, orn
Mixed, incl. Small ribosomal subunit, and UTP metabolic process: rpsJ, rpsG, ndkA, era, rpsB, rpsP, rpsO
Mostly uncharacterized, incl. Lipopolysaccharide biosynthesis, and Helicase conserved C-terminal domain: KJL33590.1, bmrA, KJL30366.1, mgs, dnaJ_1, ybaK, KJL30009.1, cypB, gluP, KJL29702.1, KJL29875.1, KJL29616.1, KJL29380.1, KJL29409.1, ydjA, msrB_2, KJL28719.1, KJL28720.1, KJL28721.1, KJL28727.1, KJL28728.1, KJL28729.1, csp, KJL28731.1, KJL28758.1, KJL28773.1, yceF, KJL28963.1, uhpA, KJL28965.1, KJL28966.1, KJL27496.1, KJL27679.1, KJL27705.1, KJL27867.1, KJL27868.1, rutD_5, polC_1, KJL28005.1, KJL28022.1, trxA_2, KJL28047.1, KJL28048.1, KJL28066.1, yhjD, KJL28332.1, KJL28390.1, KJL28391.1, KJL28392.1, whiB, manA, KJL28395.1, KJL28396.1, KJL28421.1, brpA, KJL28427.1, KJL28449.1, KJL28472.1, KJL28525.1
Mostly uncharacterized, incl. Lipopolysaccharide biosynthesis, and Helicase conserved C-terminal domain: KJL33590.1, bmrA, KJL30366.1, mgs, dnaJ_1, ybaK, KJL30009.1, cypB, gluP, KJL29702.1, KJL29875.1, KJL29616.1, KJL29380.1, KJL29409.1, KJL28727.1, KJL28728.1, KJL28729.1, csp, KJL28731.1, KJL28758.1, KJL28773.1, yceF, KJL28963.1, uhpA, KJL28965.1, KJL28966.1, KJL27496.1, KJL27679.1, KJL27705.1, KJL27867.1, KJL27868.1, rutD_5, polC_1, KJL28005.1, KJL28022.1, trxA_2, KJL28047.1, KJL28048.1, KJL28066.1, yhjD, KJL28332.1, KJL28390.1, KJL28391.1, KJL28392.1, whiB, manA, KJL28395.1, KJL28396.1, KJL28421.1, brpA, KJL28427.1, KJL28449.1, KJL28472.1, KJL28525.1
Mostly uncharacterized, incl. Lipopolysaccharide biosynthesis, and Helicase conserved C-terminal domain: KJL33590.1, bmrA, KJL30366.1, mgs, dnaJ_1, KJL29702.1, KJL29875.1, KJL29616.1, KJL29380.1, KJL29409.1, KJL28727.1, KJL28728.1, KJL28729.1, csp, KJL28731.1, KJL28758.1, KJL28773.1, KJL27679.1, KJL27705.1, KJL27867.1, KJL27868.1, rutD_5, polC_1, KJL28005.1, KJL28022.1, trxA_2, KJL28047.1, KJL28048.1, KJL28066.1, yhjD, KJL28332.1, KJL28390.1, KJL28391.1, KJL28392.1, whiB, manA, KJL28395.1, KJL28396.1, KJL28421.1, brpA, KJL28427.1, KJL28449.1, KJL28472.1, KJL28525.1
Mostly uncharacterized, incl. Lipopolysaccharide biosynthesis, and Helicase conserved C-terminal domain: KJL33590.1, bmrA, KJL30366.1, mgs, dnaJ_1, KJL29702.1, KJL29875.1, KJL29616.1, KJL29409.1, KJL28727.1, KJL28728.1, KJL28729.1, csp, KJL28731.1, KJL28758.1, KJL28773.1, KJL27679.1, KJL27705.1, KJL27867.1, KJL27868.1, rutD_5, polC_1, KJL28005.1, KJL28022.1, trxA_2, KJL28047.1, KJL28048.1, KJL28066.1, KJL28332.1, KJL28390.1, KJL28395.1, KJL28396.1, KJL28421.1, KJL28449.1, KJL28472.1, KJL28525.1
Mostly uncharacterized, incl. Lipopolysaccharide biosynthesis, and Helicase conserved C-terminal domain: KJL30366.1, dnaJ_1, KJL29702.1, KJL29875.1, KJL29616.1, KJL29409.1, KJL28727.1, KJL28728.1, KJL28729.1, csp, KJL28731.1, KJL28758.1, KJL28773.1, KJL27679.1, KJL27867.1, KJL27868.1, KJL28005.1, KJL28022.1, trxA_2, KJL28047.1, KJL28048.1, KJL28066.1, KJL28332.1, KJL28390.1, KJL28395.1, KJL28396.1, KJL28421.1, KJL28449.1, KJL28472.1, KJL28525.1
Mostly uncharacterized, incl. Lipopolysaccharide biosynthesis, and Glycosyl transferases group 1: KJL30366.1, dnaJ_1, KJL29702.1, KJL29875.1, KJL29616.1, KJL29409.1, KJL28758.1, KJL28773.1, KJL27679.1, KJL27867.1, KJL27868.1, KJL28005.1, KJL28022.1, KJL28066.1, KJL28332.1, KJL28390.1, KJL28395.1, KJL28396.1, KJL28421.1, KJL28449.1, KJL28472.1, KJL28525.1
Mixed, incl. Lipopolysaccharide biosynthesis, and Glycosyl transferases group 1: KJL29702.1, KJL29409.1, KJL28758.1, KJL28773.1, KJL27867.1, KJL27868.1, KJL28022.1, KJL28390.1, KJL28395.1, KJL28396.1, KJL28421.1
Mixed, incl. GNAT domain, and Major facilitator superfamily: KJL29409.1, KJL28758.1, KJL28773.1, KJL28022.1, KJL28390.1
Mixed, incl. Siderophore-interacting protein, C-terminal domain, and Cationic antimicrobial peptide (CAMP) resistance: KJL29875.1, KJL29616.1, KJL28066.1, KJL28332.1, KJL28525.1
Helicase conserved C-terminal domain, and Cold-shock (CSD) domain: KJL28727.1, KJL28728.1, KJL28729.1, csp, KJL28731.1
Mixed, incl. Cell inner membrane, and Transcription factor WhiB: KJL29380.1, yhjD, KJL28391.1, KJL28392.1, whiB, manA, brpA, KJL28427.1
Mixed, incl. TRAM domain, and Inosine triphosphate pyrophosphatase-like: yceF, KJL28963.1, uhpA, KJL28965.1, KJL28966.1, KJL27496.1
Mixed, incl. SelR domain, and Nitroreductase: ydjA, msrB_2, KJL28719.1, KJL28720.1, KJL28721.1
Mixed, incl. Cellular amide catabolic process, and Multi antimicrobial extrusion protein: KJL30389.1, pepO, KJL30391.1, dinF, KJL30393.1
Redox-active center, and Lipid-linked peptidoglycan transporter activity: prmC_1, KJL29973.1, mviN, trxB_2, trxA_1
